# Peroxisome - Pseudogemmatithrix spongiicola
KEGG pathway pspc04146
Organism: Pseudogemmatithrix spongiicola (Prokaryotes > Bacteria > Gemmatimonadota > Pseudogemmatithrix)
Derived from the reference map by orthology, which does not show that the pathway is active here.
Only part of this genome's gene assignments is listed here.
Class: Cellular Processes > Transport and catabolism

Genes:
* icd (Strain318_001545): isocitrate dehydrogenase [K00031; EC 1.1.1.42]
* Strain318_000577: long-chain fatty acid--CoA ligase [K01897; EC 6.2.1.3]
* Strain318_000983: AMP-binding protein [K01897; EC 6.2.1.3]
* Strain318_002116: AMP-binding protein [K01897; EC 6.2.1.3]
* Strain318_002833: AMP-binding protein [K01897; EC 6.2.1.3]
